Organism: Bacillus cereus ATCC 14579, genome GCF_000007825.1 (Bacilli); 1 of 18 orthologous groups of one pathway present.

- TraF, Type IV secretion/DNA transfer system protease TraF (COG4959): BC_RS19130 (WP_000711853.1, 183 aa)
Not found in this genome: VirB1 (COG6031), VirB2 (COG3838), VirB3 (COG3702), VirB4 (COG3451), VirB5 (COG6032), VirB6 (COG3704), VirB7 (COG6033), VirB8 (COG3736), VirB9 (COG3504), VirB10 (COG2948), VirB11 (COG0630), VirD2 (COG3843), VirD4 (COG3505), VirJ (COG3946), TrbD (COG5268), TrbF (COG3701), TrbL (COG3846)

Pathway or system: Type IV secretion system.
